Organism: Vaccinium macrocarpon
Source: MapMan bin assignment (PLAZA 5.0)

Genes assigned to this bin (6):
vmacro06033, vmacro08223, vmacro13020, vmacro06034, vmacro08224, vmacro05199

MapMan bin: Secondary metabolism > terpenoids > methylerythritol phosphate (MEP) pathway > 1-deoxy-D-xylulose 5-phosphate synthase (DXS)
Identifier: 9.1.2.2
Parent bin: Secondary metabolism > terpenoids > methylerythritol phosphate (MEP) pathway
